Organism: Kribbella amoyensis. Proteins placed by automatic annotation (unreviewed entries).

Member: pyridoxal 5'-phosphate synthase (glutamine hydrolyzing) (EC 4.3.3.6). Genes: pdxS (FB561_6097, A0A561C148)
  aldehydo-D-ribose 5-phosphate + D-glyceraldehyde 3-phosphate + L-glutamine = pyridoxal 5'-phosphate + L-glutamate + phosphate + 3 H2O + H(+) [RHEA:31507]
Member: pyridoxal 5'-phosphate synthase (glutamine hydrolyzing) (EC 4.3.3.6); glutaminase (EC 3.5.1.2). Genes: pdxT (FB561_6095, A0A561C137)
  aldehydo-D-ribose 5-phosphate + D-glyceraldehyde 3-phosphate + L-glutamine = pyridoxal 5'-phosphate + L-glutamate + phosphate + 3 H2O + H(+) [RHEA:31507]
  L-glutamine + H2O = L-glutamate + NH4(+) [RHEA:15889]

Pathway: pyridoxal 5'-phosphate biosynthesis (cofactor biosynthesis) in Kribbella amoyensis.
